# Oxidative phosphorylation - Bacillus tequilensis
KEGG pathway bteq00190
Organism: Bacillus tequilensis (Prokaryotes > Bacteria > Bacilli > Bacillus)
Derived from the reference map by orthology, which does not show that the pathway is active here.
Only part of this genome's gene assignments is listed here.
Class: Metabolism > Energy metabolism

[Reactions]
  Succinate + Quinone => Fumarate + Hydroquinone. Quinone + Succinate <=> Hydroquinone + Fumarate (R02164, EC 1.3.5.1). Catalysed by succinate dehydrogenase flavoprotein subunit: sdhA (G4P54_14495); succinate dehydrogenase iron-sulfur subunit: sdhB (G4P54_14490); succinate dehydrogenase cytochrome b subunit: sdhC (G4P54_14500).

[Other genes on the map]
  G4P54_15570: cytochrome ubiquinol oxidase subunit I [K00425; EC 7.1.1.7]
  cydA (G4P54_19940): cytochrome ubiquinol oxidase subunit I [K00425; EC 7.1.1.7]
  G4P54_15575: cytochrome d ubiquinol oxidase subunit II [K00426; EC 7.1.1.7]
  cydB (G4P54_19935): cytochrome d ubiquinol oxidase subunit II [K00426; EC 7.1.1.7]
  atpB (G4P54_19010): F-type H+-transporting ATPase subunit a [K02108]
  atpF (G4P54_19000): F-type H+-transporting ATPase subunit b [K02109]
  atpE (G4P54_19005): F-type H+-transporting ATPase subunit c [K02110]
  atpA (G4P54_18990): F0F1 ATP synthase subunit alpha [K02111; EC 7.1.2.2, 7.2.2.1]
  atpD (G4P54_18980): F0F1 ATP synthase subunit beta [K02112; EC 7.1.2.2, 7.2.2.1]
  G4P54_18995: F0F1 ATP synthase subunit delta [K02113]
  cyoE (G4P54_06390): protoheme IX farnesyltransferase [K02257; EC 2.5.1.141]
  G4P54_07795: protoheme IX farnesyltransferase [K02257; EC 2.5.1.141]
  ctaA (G4P54_07790): heme A synthase CtaA [K02259; EC 1.17.99.9]
  ctaD (G4P54_07805): cytochrome c oxidase subunit I [K02274; EC 7.1.1.9]
  coxB (G4P54_07800): cytochrome c oxidase subunit II [K02275; EC 7.1.1.9]
  G4P54_07810: cytochrome (ubi)quinol oxidase subunit III [K02276; EC 7.1.1.9]
  ctaF (G4P54_07815): cytochrome c oxidase subunit IVB [K02277; EC 7.1.1.9]
  qoxA (G4P54_19635): cytochrome aa3 quinol oxidase subunit II [K02826; EC 7.1.1.5]
  qoxB (G4P54_19630): cytochrome aa3 quinol oxidase subunit I [K02827; EC 7.1.1.5]
  qoxC (G4P54_19625): cytochrome aa3 quinol oxidase subunit III [K02828; EC 7.1.1.5]
  qoxD (G4P54_19620): cytochrome aa3 quinol oxidase subunit IV [K02829; EC 7.1.1.5]
  G4P54_06500: NAD(P)/FAD-dependent oxidoreductase [K03885; EC 1.6.5.9]
  G4P54_16365: NAD(P)/FAD-dependent oxidoreductase [K03885; EC 1.6.5.9]
  G4P54_16410: NAD(P)/FAD-dependent oxidoreductase [K03885; EC 1.6.5.9]
  G4P54_11820: ubiquinol-cytochrome c reductase iron-sulfur subunit [K03886; EC 7.1.1.8]
  qcrB (G4P54_11815): menaquinol-cytochrome c reductase cytochrome b subunit [K03887; EC 7.1.1.8]
  G4P54_11810: c-type cytochrome [K03888; EC 7.1.1.8]
  ppaX (G4P54_17975): pyrophosphatase PpaX [K06019; EC 3.6.1.1]
  G4P54_20750: manganese-dependent inorganic pyrophosphatase [K15986; EC 3.6.1.1]

[Modules complete in this genome]
  Cytochrome bc1 complex respiratory unit (M00151)
  Cytochrome c oxidase, prokaryotes (M00155)
  Cytochrome aa3-600 menaquinol oxidase (M00416)
  F-type ATPase, prokaryotes and chloroplasts (M00157)
